Isopentenyl diphosphate biosynthesis via DXP pathway in Propioniciclava flava

Class: Isoprenoid biosynthesis. Proteins placed by automatic annotation (unreviewed entries).

Sub-pathway: isopentenyl diphosphate from 1-deoxy-D-xylulose 5-phosphate
Step 1 of 6: 1-deoxy-D-xylulose-5-phosphate reductoisomerase (EC 1.1.1.267). Genes: dxr (C1706_08745, A0A4Q2EF31)
  2-C-methyl-D-erythritol 4-phosphate + NADP(+) = 1-deoxy-D-xylulose 5-phosphate + NADPH + H(+) [RHEA:13717]
Step 2 of 6: 2-C-methyl-D-erythritol 4-phosphate cytidylyltransferase (EC 2.7.7.60). Genes: ispD (C1706_03500, A0A4Q2EKE6)
  2-C-methyl-D-erythritol 4-phosphate + CTP + H(+) = 4-CDP-2-C-methyl-D-erythritol + diphosphate [RHEA:13429]
Step 3 of 6: 4-(cytidine 5'-diphospho)-2-C-methyl-D-erythritol kinase (EC 2.7.1.148). Genes: ispE (C1706_04090, A0A4Q2EHI4)
  4-CDP-2-C-methyl-D-erythritol + ATP = 4-CDP-2-C-methyl-D-erythritol 2-phosphate + ADP + H(+) [RHEA:18437]
Step 4 of 6: 2-C-methyl-D-erythritol 2,4-cyclodiphosphate synthase (EC 4.6.1.12). Genes: ispF (C1706_03505, A0A4Q2EMA4)
  4-CDP-2-C-methyl-D-erythritol 2-phosphate = 2-C-methyl-D-erythritol 2,4-cyclic diphosphate + CMP [RHEA:23864]
Step 5 of 6: (E)-4-hydroxy-3-methylbut-2-enyl-diphosphate synthase (flavodoxin) (EC 1.17.7.3). Genes: ispG (C1706_08755, A0A4Q2EFW6)
  (2E)-4-hydroxy-3-methylbut-2-enyl diphosphate + oxidized [flavodoxin] + H2O + 2 H(+) = 2-C-methyl-D-erythritol 2,4-cyclic diphosphate + reduced [flavodoxin] [RHEA:43604]
Step 6 of 6: 4-hydroxy-3-methylbut-2-enyl diphosphate reductase (EC 1.17.7.4). Genes: ispH (C1706_12540, A0A4Q2EDR1)
  dimethylallyl diphosphate + 2 oxidized [2Fe-2S]-[ferredoxin] + H2O = (2E)-4-hydroxy-3-methylbut-2-enyl diphosphate + 2 reduced [2Fe-2S]-[ferredoxin] + 2 H(+) [RHEA:24825]
  isopentenyl diphosphate + 2 oxidized [2Fe-2S]-[ferredoxin] + H2O = (2E)-4-hydroxy-3-methylbut-2-enyl diphosphate + 2 reduced [2Fe-2S]-[ferredoxin] + 2 H(+) [RHEA:24488]
